Target: Fbxw25
Organism: Mus musculus (translated from human by orthology)
Evidence: text mining, prediction, high-throughput screens or automatic expansion of pathway diagrams; not curated as such by hand
Identifier: F7C9P2

Text-mined or predicted regulation:
- Transcription factors without a cited paper, each regulates transcription of Fbxw25: Ctcf, Foxa1, Gata2, Stat1, Tfap2c, Tp53 [PAZAR, DoRothEA confidence D]